FMN biosynthesis in Shimia isoporae

Class: Cofactor biosynthesis. Proteins placed by automatic annotation (unreviewed entries).

Sub-pathway: FMN from riboflavin (ATP route)
Step 1 of 1: riboflavin kinase (EC 2.7.1.26); FAD synthase (EC 2.7.7.2). Genes: BXY66_0180 (A0A4R1NIT6)
  riboflavin + ATP = FMN + ADP + H(+) [RHEA:14357]
  FMN + ATP + H(+) = FAD + diphosphate [RHEA:17237]
